One subsystem of Gut microbiome atlas model msp_0254, a genome-scale metabolic model of unclassified Lachnoclostridium (metagenomic species pangenome msp_0254): 17 reactions.
The model file names no subsystems; reactions are grouped by the subsystem or pathway that their identifiers have in BiGG, VMH, KEGG or MetaCyc, so a group may be only a fragment of its pathway.

- 2-Oxoglutarate + L-2-Aminoadipate ⇌ L-Glutamate + 2-Oxoadipate in the cytosol. L-2-Aminoadipate:2-oxoglutarate aminotransferase (EC 2.6.1.39), no gene assigned.
- 2-Oxoglutarate + N-acetyl-LL-2,6-diaminopimelate ⇌ L-Glutamate + L-2-Acetamido-6-oxopimelate in the cytosol. Acetyl-L,L-diaminopimelate aminotransferase (EC 2.6.1.-), no gene assigned.
- 2-Oxoglutarate + N-Succinyl-L-2,6-diaminopimelate ⇌ L-Glutamate + N-Succinyl-L-2-amino-6-oxopimelate in the cytosol. N-Succinyl-L-2,6-diaminoheptanedioate:2-ocoglytarate (EC 2.6.1.17), no gene assigned.
- H2O + Acetyl-CoA + tetrahydrodipicolinate ⇌ CoA + L-2-Acetamido-6-oxopimelate in the cytosol. Acetyl-CoA:L-2,3,4,5-tetrahydrodipicolinate N2-acetyltransferase (EC 2.3.1.89), no gene assigned.
- H2O + N-acetyl-LL-2,6-diaminopimelate → Acetate + LL-2,6-Diaminopimelate in the cytosol. N6-Acetyl-LL-2,6-diaminoheptanedioate amidohydrolase (EC 3.5.1.47), no gene assigned.
- H2O + N-Succinyl-L-2,6-diaminopimelate ⇌ Succinate + LL-2,6-Diaminopimelate in the cytosol. N-Succinyl-LL-2,6-diaminoheptanedioate amidohydrolase (EC 3.5.1.18), no gene assigned.
- LL-2,6-Diaminopimelate ⇌ meso-2,6-Diaminopimelate in the cytosol. LL-2,6-Diaminoheptanedioate 2-epimerase (EC 5.1.1.7), no gene assigned.
- H+ + meso-2,6-Diaminopimelate → CO2 + L-Lysine in the cytosol. meso-2,6-Diaminoheptanedioate carboxy-lyase (EC 4.1.1.20), no gene assigned.
- NADH + 2-Oxoglutarate + L-Lysine + H+ → H2O + NAD + Saccharopine in the cytosol. N6-(L-1,3-Dicarboxypropyl)-L-lysine:NAD+ oxidoreductase (EC 1.5.1.7), no gene assigned.
- H2O + NADP + meso-2,6-Diaminopimelate ⇌ NADPH + NH3 + H+ + L-2-Amino-6-oxopimelate in the cytosol. meso-2,6-diaminoheptanedioate:NADP+ oxidoreductase (deaminating) (EC 1.4.1.16), no gene assigned.
- ATP + meso-2,6-Diaminopimelate + UDP-N-acetylmuramoyl-L-alanyl-D-glutamate → ADP + Phosphate + H+ + UDP-N-acetylmuramoyl-L-alanyl-D-gamma-glutamyl-meso-2-6-diaminopimelate in the cytosol. UDP-N-acetylmuramoyl-L-alanyl-D-glutamate:meso-2,6- (EC 6.3.2.13), no gene assigned.
- ATP + Ala-Ala + UDP-N-acetylmuramoyl-L-alanyl-D-gamma-glutamyl-meso-2-6-diaminopimelate → ADP + Phosphate + H+ + UDP-N-acetylmuramoyl-L-alanyl-D-glutamyl-6-carboxy-L-lysyl-D-alanyl- D-alanine in the cytosol. UDP-N-acetylmuramoyl-L-alanyl-D-glutamyl-meso-2,6- (EC 6.3.2.10, 6.3.2.15), no gene assigned.
- 2-Oxoglutarate + LL-2,6-Diaminopimelate → H2O + L-Glutamate + H+ + tetrahydrodipicolinate in the cytosol. LL-2,6-diaminoheptanedioate:2-oxoglutarate aminotransferase (EC 2.6.1.83), no gene assigned.
- NAD + tetrahydrodipicolinate ⇌ NADH + H+ + Dihydrodipicolinate in the cytosol. 2,3,4,5-Tetrahydrodipicolinate:NAD+ oxidoreductase (EC 1.3.1.26), no gene assigned.
- NADP + tetrahydrodipicolinate ⇌ NADPH + H+ + Dihydrodipicolinate in the cytosol. 2,3,4,5-Tetrahydrodipicolinate:NADP+ oxidoreductase (EC 1.3.1.26), no gene assigned.
- Homocitrate ⇌ H2O + cis-Homoaconitate in the cytosol. 2-Hydroxybutane-1,2,4-tricarboxylate hydro-lyase (EC 4.2.1.36, 4.2.1.79), no gene assigned.
- Homoisocitrate ⇌ H2O + cis-Homoaconitate in the cytosol. Homoisocitrate hydro-lyase (EC 4.2.1.36), no gene assigned.

Subsystem: Lysine biosynthesis